Carbapenem biosynthesis - Aminobacterium colombiense
KEGG pathway aco00332
Organism: Aminobacterium colombiense (Prokaryotes > Bacteria > Synergistota > Aminobacterium)
Derived from the reference map by orthology, which does not show that the pathway is active here.
Class: Metabolism > Biosynthesis of other secondary metabolites

Carbapenems are broad-spectrum beta-lactam antibiotics, which are often considered as the antibiotics of last resort. A naturally occurring carbapenem, thienamycin, was first discovered in Streptomyces cattleya. This diagram shows how a simple carbapenem, carbapenem-3-carboxylate, is synthesized from malonyl-CoA and pyrroline-5-carboxylate. For structurally complex carbapenems, such as thienamycin, olivanic acid, epi-thienamycin and carbapenems of the OA-6129 group, uncertainty remains about the mechanism and timing for the inversion of the C-5 carbapenam bridgehead, the desaturation of the C-2/C-3 bond and the attachment of the C-2 and C-6 side chains.

Reactions:
  L-Glutamate => L-Glutamyl 5-phosphate. ATP + L-Glutamate <=> ADP + L-Glutamyl 5-phosphate (R00239, EC 2.7.2.11). Catalysed by glutamate 5-kinase: Amico_0237.
  L-Glutamyl 5-phosphate => L-Glutamate 5-semialdehyde. L-Glutamate 5-semialdehyde + Orthophosphate + NADP+ <=> L-Glutamyl 5-phosphate + NADPH + H+ (R03313, EC 1.2.1.41). Catalysed by glutamate-5-semialdehyde dehydrogenase: Amico_0238.
